Vitamin B2 metabolism in Shigella sonnei FDAARGOS 71
Subsystem of AGORA2 Shigella sonnei FDAARGOS 71, a genome-scale metabolic model of Shigella sonnei FDAARGOS 71, version 2.01. It holds 13 reactions and 12 genes.

- D-ribulose 5-phosphate(2-) → 3,4-dihydroxy-2-butanone 4-phosphate + Formate + H+ in the cytosol. 3,4-Dihydroxy-2-butanone-4-phosphate synthase (EC 4.1.99.12), encoded by Shigella_sonnei_FDAARGOS_71__.RAST.CDS.4633 and Shigella_sonnei_FDAARGOS_71__.RAST.CDS.1049. MetaNetX MNXR26412.
- 4-(1-D-Ribitylamino)-5-aminouracil + 3,4-dihydroxy-2-butanone 4-phosphate → 6,7-Dimethyl-8-(1-D-ribityl)lumazine + 2 H2O + phosphate in the cytosol. riboflavin synthase (EC 2.5.1.9), encoded by Shigella_sonnei_FDAARGOS_71__.RAST.CDS.2962. MetaNetX MNXR82301.
- 2 6,7-Dimethyl-8-(1-D-ribityl)lumazine → 4-(1-D-Ribitylamino)-5-aminouracil + Riboflavin in the cytosol. riboflavin synthase (EC 2.5.1.9), encoded by Shigella_sonnei_FDAARGOS_71__.RAST.CDS.4165. MetaNetX MNXR84099.
- ATP + Riboflavin → ADP + FMN + H+ in the cytosol. Riboflavin Kinase (EC 2.7.1.26), encoded by Shigella_sonnei_FDAARGOS_71__.RAST.CDS.2582 and Shigella_sonnei_FDAARGOS_71__.RAST.CDS.2582. KEGG R00549; MetaNetX MNXR103429.
- ATP + FMN + H+ → FAD + Diphosphate in the cytosol. FMN Adenylyltransferase (EC 2.7.7.2), encoded by Shigella_sonnei_FDAARGOS_71__.RAST.CDS.2582 and Shigella_sonnei_FDAARGOS_71__.RAST.CDS.2582. Rhea 17240; KEGG R00161; MetaNetX MNXR95501.
- FMN + H+ + NADH → Reduced FMN + NAD+ in the cytosol. FMN reductase (EC 1.5.1.29), encoded by Shigella_sonnei_FDAARGOS_71__.RAST.CDS.3547. MetaNetX MNXR69003.
- 4 Fe2+ + 4 H+ + O2 → 4 Fe3+ + 2 H2O in the cytosol. Ferroxidase (EC 1.16.3.1), encoded by Shigella_sonnei_FDAARGOS_71__.RAST.CDS.3387. MetaNetX MNXR2250.
- GTP + 3 H2O → 2,5-Diamino-6-hydroxy-4-(5-phosphoribosylamino)-pyrimidine + Formate + 2 H+ + Diphosphate in the cytosol. GTP cyclohydrolase II (EC 3.5.4.25), encoded by Shigella_sonnei_FDAARGOS_71__.RAST.CDS.4633. MetaNetX MNXR2835.
- 2,5-Diamino-6-hydroxy-4-(5-phosphoribosylamino)-pyrimidine + H2O + H+ → 5-Amino-6-(5-phosphoribosylamino)uracil + Ammonium in the cytosol. diaminohydroxyphosphoribosylaminopyrimidine deaminase (EC 3.5.4.26), encoded by Shigella_sonnei_FDAARGOS_71__.RAST.CDS.2961 and Shigella_sonnei_FDAARGOS_71__.RAST.CDS.2961. MetaNetX MNXR82287.
- 5-Amino-6-(5-phosphoribosylamino)uracil + H+ + NADPH → 5-Amino-6-(5-phosphoribitylamino)uracil + NADP+ in the cytosol. 5-amino-6-(5-phosphoribosylamino)uracil reductase (EC 1.1.1.193), encoded by Shigella_sonnei_FDAARGOS_71__.RAST.CDS.2961. MetaNetX MNXR745.
- 5-Amino-6-(5-phosphoribitylamino)uracil + H2O → 4-(1-D-Ribitylamino)-5-aminouracil + phosphate in the cytosol. pyrimidine phosphatase (EC 3.1.3.-), no gene assigned. MetaNetX MNXR4352.
- ATP + GTP → AMP + Guanosine 3-diphosphate 5-triphosphate + H+ in the cytosol. GTP diphosphokinase (EC 2.7.6.5), encoded by Shigella_sonnei_FDAARGOS_71__.RAST.CDS.794 or Shigella_sonnei_FDAARGOS_71__.RAST.CDS.1679. MetaNetX MNXR69192.
- H2O + NMN → phosphate + N-Ribosylnicotinamide in the cytosol. 5-Nucleotidase (dTMP) (EC 3.1.3.35, 3.1.3.5, 3.1.3.89), encoded by Shigella_sonnei_FDAARGOS_71__.RAST.CDS.3042 or Shigella_sonnei_FDAARGOS_71__.RAST.CDS.2210. MetaNetX MNXR15016.